Other types of O-glycan biosynthesis - Mycobacterium dioxanotrophicus
KEGG pathway mdx00514
Organism: Mycobacterium dioxanotrophicus (Prokaryotes > Bacteria > Actinomycetota > Mycobacterium)
Genes are placed on KEGG's reference pathway by orthology. The organism may not use every step.
Class: Metabolism > Glycan biosynthesis and metabolism

Reactions:
  Dolichyl phosphate D-mannose + [Protein]-L-serine <=> Dolichyl phosphate + G13027 (R07620, EC 2.4.1.109). Catalysed by dolichyl-phosphate-mannose-protein mannosyltransferase: BTO20_07505.
